Organism: Alteraurantiacibacter aestuarii. Proteins placed by automatic annotation (unreviewed entries).

Sub-pathway: dimethylallyl diphosphate from (2E)-4-hydroxy-3-methylbutenyl diphosphate
Step 1 of 1: 4-hydroxy-3-methylbut-2-enyl diphosphate reductase (EC 1.17.7.4). Genes: ispH (GRI32_09185, A0A844ZNK6)
  dimethylallyl diphosphate + 2 oxidized [2Fe-2S]-[ferredoxin] + H2O = (2E)-4-hydroxy-3-methylbut-2-enyl diphosphate + 2 reduced [2Fe-2S]-[ferredoxin] + 2 H(+) [RHEA:24825]
  isopentenyl diphosphate + 2 oxidized [2Fe-2S]-[ferredoxin] + H2O = (2E)-4-hydroxy-3-methylbut-2-enyl diphosphate + 2 reduced [2Fe-2S]-[ferredoxin] + 2 H(+) [RHEA:24488]

Pathway: dimethylallyl diphosphate biosynthesis (isoprenoid biosynthesis) in Alteraurantiacibacter aestuarii.
